# Ascorbate and aldarate metabolism - Ruania halotolerans
KEGG pathway rhal00053
Organism: Ruania halotolerans (Prokaryotes > Bacteria > Actinomycetota > Ruania)
Projected from a reference pathway through KEGG orthologs, so not all of it need apply to this organism.
Class: Metabolism > Carbohydrate metabolism

[Reactions]
* UDP-glucose => UDP-glucuronate. UDP-glucose + H2O + 2 NAD+ <=> UDP-glucuronate + 2 NADH + 2 H+ (R00286, EC 1.1.1.22). Catalysed by UDPglucose 6-dehydrogenase: LQF10_05565.
* D-Glucuronate <=> L-Gulonate. L-Gulonate + NADP+ <=> D-Glucuronate + NADPH + H+ (R01481, EC 1.1.1.2). Catalysed by alcohol dehydrogenase (NADP+): LQF10_16360.
* L-Gulonate <=> L-Gulono-1,4-lactone. L-Gulono-1,4-lactone + H2O <=> L-Gulonate (R02933, EC 3.1.1.17). Catalysed by gluconolactonase: LQF10_02680.
* L-Ribulose 5-phosphate <=> D-Xylulose 5-phosphate (R05850, EC 5.1.3.4). Catalysed by L-ribulose-5-phosphate 4-epimerase: LQF10_15960.
* L-Galactose => L-Galactono-1,4-lactone. L-Galactose + NAD+ <=> L-Galactono-1,4-lactone + NADH + H+ (R07675, EC 1.1.1.122). Catalysed by D-threo-aldose 1-dehydrogenase: LQF10_01845, LQF10_11940.
* D-Glucuronolactone <=> D-Glucarate. D-Glucuronolactone + NAD+ + 2 H2O <=> D-Glucarate + NADH + H+ (R02957, EC 1.2.1.3). Catalysed by aldehyde dehydrogenase (NAD+): LQF10_14295.
* D-Glucarate <=> 5-Dehydro-4-deoxy-D-glucarate. D-Glucarate <=> 5-Dehydro-4-deoxy-D-glucarate + H2O (R02752, EC 4.2.1.40). Catalysed by glucarate dehydratase: LQF10_05795.
* 2,5-Dioxopentanoate <=> 2-Oxoglutarate. 2,5-Dioxopentanoate + NADP+ + H2O <=> 2-Oxoglutarate + NADPH + H+ (R00264, EC 1.2.1.3). Catalysed by aldehyde dehydrogenase (NAD+): LQF10_14295.
* D-Glucarate <=> 2-Dehydro-3-deoxy-D-glucarate. D-Glucarate <=> 2-Dehydro-3-deoxy-D-glucarate + H2O (R08056, EC 4.2.1.40). Catalysed by glucarate dehydratase: LQF10_05795.

[Compounds on the reference map, across all species]
Pyruvate; 2-Oxoglutarate; UDP-glucose; Ascorbate; GDP-mannose; myo-Inositol; UDP-glucuronate; D-Glucuronate; D-Arabinose; D-Xylulose 5-phosphate; L-Arabinose; D-Galacturonate; 2,5-Dioxopentanoate; L-Arabinonate; D-Tagaturonate; UDP-D-galacturonate; 3-Dehydro-L-gulonate; D-Arabinono-1,4-lactone; 5-Dehydro-4-deoxy-D-glucarate; 2-Dehydro-3-deoxy-L-arabinonate; L-Gulonate; D-Glucarate; D-Arabinonate; D-Galactarate; L-Gulono-1,4-lactone; Monodehydroascorbate; L-Ribulose 5-phosphate; L-Arabinono-1,4-lactone; L-Galactono-1,4-lactone; 2-Hydroxy-3-oxopropanoate; Threonate; L-Galactose; GDP-L-galactose; D-Glucuronolactone; beta-D-Glucuronoside; 3-Dehydro-L-threonate; L-xylo-Hexulonolactone; L-Xylulose 5-phosphate; 2-Dehydro-3-deoxy-D-xylonate; 2-Dehydro-3-deoxy-D-glucarate; 1-Phospho-alpha-D-galacturonate; (4R,5S)-4,5,6-Trihydroxy-2,3-dioxohexanoate; D-Glucuronate 1-phosphate; L-Xylonate; L-Lyxonate; Dehydroascorbate; Dehydro-D-arabinono-1,4-lactone; 3-Dehydro-L-gulonate 6-phosphate; L-Gulose; L-Gulose 1-phosphate; GDP-L-gulose; beta-L-Galactose 1-phosphate; L-Galactonate; L-Ascorbate 6-phosphate; D-Galactaro-1,5-lactone; D-Galactaro-1,4-lactone; L-Galactono-1,5-lactone

[Related pathways]
* Citrate cycle (TCA cycle); Pentose and glucuronate interconversions; Fructose and mannose metabolism; Amino sugar and nucleotide sugar metabolism; Glyoxylate and dicarboxylate metabolism
